A KEGG organism pathway
Organism: Rhinolophus ferrumequinum (greater horseshoe bat) (Eukaryotes > Animals > Mammals > Chiroptera)
Derived from the reference map by orthology, which does not show that the pathway is active here.

Interactions and regulation (reference wiring, genes placed by orthology):
Thromboxane A2 activates TBXA2R.
TBXA2R activates GNA13 and GNAQ.
GNA13 activates ARHGEF1/ARHGEF12.
ARHGEF1/ARHGEF12 activates RHOA.
RHOA activates ROCK1/ROCK2.
ROCK1/ROCK2 activates PPP1CC group (PPP1CC, PPP1CA, PPP1CB, PPP1R12A) by phosphorylation.
PPP1CC group activates 117011797 [MYL12]/117011867 [MYL12]/117032746 [MYL12] by dephosphorylation.
GNAQ activates PLCB1 group (PLCB1, PLCB4, PLCB2, PLCB3).
PLCB1 group activates D-myo-Inositol 1,4,5-trisphosphate and Diacylglycerol.
D-myo-Inositol 1,4,5-trisphosphate activates ITPR1/ITPR2/ITPR3.
Diacylglycerol activates PRKCZ/PRKCI and RASGRP1/RASGRP2.
RASGRP1/RASGRP2 activates RAP1A/RAP1B.
RASGRP1/RASGRP2 indirectly activates PLA2G4A group (PLA2G4A, PLA2G4F, PLA2G4E, PLA2G4D).
RAP1A/RAP1B activates APBB1IP.
APBB1IP activates TLN2/TLN1.
TLN2/TLN1 activates ITGA2B/ITGB3.
ITGA2B/ITGB3 activates GNA13.
ITGA2B/ITGB3 binds FGA/FGB/FGG.
GNA13 activates SRC.
SRC activates ARHGAP35 by phosphorylation.
ARHGAP35 inhibits RHOA.
PLA2G4A group activates Arachidonate.
PRKCZ/PRKCI activates RAP1A/RAP1B.
F2 activates F2R/F2RL3.
F2R/F2RL3 activates GNA13 and GNAQ.
ATP activates P2RX1.
STIM1 indirectly activates ORAI1.
ADP activates P2RX1, P2RY1 and P2RY12.
P2RY1 activates GNAQ.
P2RY12 activates GNAI1/GNAI3/GNAI2.
GNAI1/GNAI3/GNAI2 activates PIK3CG/PIK3R6/PIK3R5.
GNAI1/GNAI3/GNAI2 inhibits ADCY1 group (ADCY1, ADCY2, ADCY3, ADCY4, ADCY5, ADCY6, ADCY7, ADCY8, ADCY9).
ADCY1 group activates 3',5'-Cyclic AMP.
3',5'-Cyclic AMP inhibits ITPR1/ITPR2/ITPR3.
3',5'-Cyclic AMP activates PRKACB/PRKACA.
PRKACB/PRKACA activates VASP by phosphorylation.
VASP activates ACTG1/ACTB.
ACTG1/ACTB activates ITGA2B/ITGB3.
Calcium cation activates MYLK group (MYLK, MYLK2, MYLK4, MYLK3) and RASGRP1/RASGRP2.
MYLK group activates 117011797 [MYL12]/117011867 [MYL12]/117032746 [MYL12] by phosphorylation.
FERMT3 activates ITGA2B/ITGB3.
COL1A2/COL1A1/COL3A1 activates GP6 and ITGA2/ITGB1.
GP6 binds LYN, FYN and FCER1G.
FCER1G binds SYK.
FCER1G activates PIK3CD group (PIK3CD, PIK3CA, PIK3CB, PIK3R1, PIK3R3, PIK3R2).
PIK3CD group indirectly activates the complex of LCP2 + BTK + PLCG2 and AKT3/AKT1/AKT2.
AKT3/AKT1/AKT2 activates NOS3 by phosphorylation.
NOS3 activates Nitric oxide.
Nitric oxide activates GUCY1A2/GUCY1A1/GUCY1B1.
GUCY1A2/GUCY1A1/GUCY1B1 activates 3',5'-Cyclic GMP.
3',5'-Cyclic GMP activates PRKG1/PRKG2.
PRKG1/PRKG2 activates MAPK14 group (MAPK14, MAPK13, MAPK11, MAPK12).
MAPK14 group activates MAPK1.
MAPK1 indirectly activates PLA2G4A group.
FYN activates FCER1G by phosphorylation.
LYN activates FCER1G by phosphorylation.
ITGA2/ITGB1 activates PIK3CD group.
Prostaglandin I2 activates PTGIR.
PTGIR activates GNAS/117015708 [GNAS].
GNAS/117015708 [GNAS] activates ADCY1 group.
Phosphatidylinositol-3,4,5-trisphosphate activates RASGRP1/RASGRP2 and AKT3/AKT1/AKT2.
SYK activates PLCG2.
PLCG2 activates D-myo-Inositol 1,4,5-trisphosphate and Diacylglycerol.
ADAMTS13 inhibits VWF.
VWF activates the complex of GP1BA + GP1BB + GP9 + GP5.
The complex of GP1BA + GP1BB + GP9 + GP5 binds LYN.
The complex of GP1BA + GP1BB + GP9 + GP5 activates PIK3CD group.
PTGS1 activates Prostaglandin H2 and Prostaglandin G2.
TBXAS1 activates Thromboxane A2.

Genes:
PTGS1 (117032421): prostaglandin G/H synthase 1 [K00509; EC 1.14.99.1]
MYLK (117013453): myosin light chain kinase, smooth muscle [K00907; EC 2.7.11.18]
MYLK2 (117016156): myosin light chain kinase 2, skeletal/cardiac muscle [K00907; EC 2.7.11.18]
MYLK4 (117026833): myosin light chain kinase family member 4 isoform X1 [K00907; EC 2.7.11.18]
MYLK3 (117034912): myosin light chain kinase 3 isoform X1 [K00907; EC 2.7.11.18]
PIK3CD (117027443): phosphatidylinositol 4,5-bisphosphate 3-kinase catalytic subunit delta isoform isoform X1 [K00922; EC 2.7.1.153]
PIK3CA (117035064): phosphatidylinositol 4,5-bisphosphate 3-kinase catalytic subunit alpha isoform [K00922; EC 2.7.1.153]
PIK3CB (117037029): phosphatidylinositol 4,5-bisphosphate 3-kinase catalytic subunit beta isoform [K00922; EC 2.7.1.153]
F2 (117030063): prothrombin [K01313; EC 3.4.21.5]
TBXAS1 (117017967): thromboxane-A synthase [K01832; EC 5.3.99.5]
PIK3R1 (117024531): phosphatidylinositol 3-kinase regulatory subunit alpha isoform X1 [K02649]
PIK3R3 (117027160): phosphoinositide-3-kinase regulatory subunit alpha/beta/delta [K02649]
PIK3R2 (117038261): phosphatidylinositol 3-kinase regulatory subunit beta isoform X1 [K02649]
VWF (117028289): von Willebrand factor [K03900]
FGA (117038322): fibrinogen alpha chain [K03903]
FGB (117038320): fibrinogen beta chain [K03904]
FGG (117038306): fibrinogen gamma chain isoform X1 [K03905]
F2R (117025288): proteinase-activated receptor 1 [K03914]
F2RL3 (117038118): proteinase-activated receptor 4 [K04236]
PTGIR (117034263): prostacyclin receptor [K04263]
TBXA2R (117037637): thromboxane A2 receptor [K04264]
P2RY1 (117038353): P2Y purinoceptor 1 [K04270]
P2RY12 (117012252): P2Y purinoceptor 12 [K04298]
PRKACB (117027001): cAMP-dependent protein kinase catalytic subunit beta isoform X1 [K04345; EC 2.7.11.11]
PRKACA (117037860): cAMP-dependent protein kinase catalytic subunit alpha [K04345; EC 2.7.11.11]
RASGRP1 (117023358): RAS guanyl-releasing protein 1 [K04350]
RAP1A (117014781): ras-related protein Rap-1A isoform X1 [K04353]
MAPK1 (117017296): mitogen-activated protein kinase 1 [K04371; EC 2.7.11.24]
MAPK14 (117016461): mitogen-activated protein kinase 14 isoform X1 [K04441; EC 2.7.11.24]
MAPK13 (117020595): mitogen-activated protein kinase 13 [K04441; EC 2.7.11.24]
MAPK11 (117029085): mitogen-activated protein kinase 11 isoform X1 [K04441; EC 2.7.11.24]
MAPK12 (117029232): mitogen-activated protein kinase 12 isoform X1 [K04441; EC 2.7.11.24]
AKT3 (117018458): RAC-gamma serine/threonine-protein kinase isoform X1 [K04456; EC 2.7.11.1]
AKT1 (117023560): RAC-alpha serine/threonine-protein kinase isoform X1 [K04456; EC 2.7.11.1]
AKT2 (117035083): RAC-beta serine/threonine-protein kinase [K04456; EC 2.7.11.1]
RHOA (117036663): transforming protein RhoA [K04513]
ROCK1 (117011752): rho-associated protein kinase 1 isoform X1 [K04514; EC 2.7.11.39]
GNAI1 (117012484): guanine nucleotide-binding protein G(i) subunit alpha-1 [K04630]
GNAI3 (117014645): guanine nucleotide-binding protein G(i) subunit alpha [K04630]
GNAI2 (117036905): guanine nucleotide-binding protein G(i) subunit alpha-2 [K04630]
GNAS (117015705): guanine nucleotide-binding protein G(s) subunit alpha isoforms XLas isoform X1 [K04632]
117015708: neuroendocrine secretory protein 55 [K04632]
GNAQ (117031869): guanine nucleotide-binding protein G(q) subunit alpha [K04634]
GNA13 (117013275): guanine nucleotide-binding protein subunit alpha-13 [K04639]
ITPR1 (117037173): inositol 1,4,5-trisphosphate receptor type 1 isoform X1 [K04958]
ITPR2 (117028439): inositol 1,4,5-trisphosphate receptor type 2 isoform X1 [K04959]
ITPR3 (117020871): inositol 1,4,5-trisphosphate receptor type 3 [K04960]
P2RX1 (117012973): P2X purinoceptor 1 isoform X1 [K05215]
ACTG1 (117013189): actin, cytoplasmic 2 [K05692]
ACTB (117016810): actin, cytoplasmic 1 [K05692]
FYN (117020052): tyrosine-protein kinase Fyn isoform X1 [K05703; EC 2.7.10.2]
SRC (117015911): proto-oncogene tyrosine-protein kinase Src isoform X1 [K05704; EC 2.7.10.2]
ITGB1 (117022297): LOW QUALITY PROTEIN: integrin beta-1 [K05719]
ARHGAP35 (117035645): glucocorticoid receptor DNA-binding factor 1 [K05732]
LYN (117033683): tyrosine-protein kinase Lyn isoform X1 [K05854; EC 2.7.10.2]
SYK (117031968): tyrosine-protein kinase SYK [K05855; EC 2.7.10.2]
PLCB1 (117015870): 1-phosphatidylinositol 4,5-bisphosphate phosphodiesterase beta-1 isoform X1 [K05858; EC 3.1.4.11]
PLCB4 (117015942): 1-phosphatidylinositol 4,5-bisphosphate phosphodiesterase beta-4 isoform X1 [K05858; EC 3.1.4.11]
PLCB2 (117024110): 1-phosphatidylinositol 4,5-bisphosphate phosphodiesterase beta-2 [K05858; EC 3.1.4.11]
PLCB3 (117030619): 1-phosphatidylinositol 4,5-bisphosphate phosphodiesterase beta-3 [K05858; EC 3.1.4.11]
PLCG2 (117034806): 1-phosphatidylinositol 4,5-bisphosphate phosphodiesterase gamma-2 [K05859; EC 3.1.4.11]
PRKCI (117012516): protein kinase C iota type [K06069; EC 2.7.11.13]
COL1A2 (117012341): collagen alpha-2(I) chain [K06236]
COL1A1 (117013537): collagen alpha-1(I) chain [K06236]
GP5 (117014518): platelet glycoprotein V [K06260]
GP1BA (117012990): platelet glycoprotein Ib alpha chain [K06261]
GP1BB (117017533): platelet glycoprotein Ib beta chain [K06262]
GP9 (117011825): platelet glycoprotein IX [K06263]
GP6 (117034861): platelet glycoprotein VI [K06264]
PPP1CC (117017501): serine/threonine-protein phosphatase PP1-gamma catalytic subunit [K06269; EC 3.1.3.16]
PPP1CA (117029941): serine/threonine-protein phosphatase PP1-alpha catalytic subunit [K06269; EC 3.1.3.16]
PPP1CB (117032986): serine/threonine-protein phosphatase PP1-beta catalytic subunit [K06269; EC 3.1.3.16]
PPP1R12A (117028313): protein phosphatase 1 regulatory subunit 12A isoform X1 [K06270]
TLN2 (117023092): talin-2 isoform X1 [K06271]
TLN1 (117031473): talin-1 isoform X1 [K06271]
VASP (117034647): vasodilator-stimulated phosphoprotein isoform X1 [K06274]
ITGA2B (117012624): integrin alpha-IIb [K06476]
ITGA2 (117025275): integrin alpha-2 [K06481]
ITGB3 (117013435): integrin beta-3 [K06493]
LCP2 (117016883): lymphocyte cytosolic protein 2 [K07361]
BTK (117024681): tyrosine-protein kinase BTK [K07370; EC 2.7.10.2]
PRKG1 (117035919): cGMP-dependent protein kinase 1 isoform X1 [K07376; EC 2.7.11.12]
ARHGEF12 (117020048): Rho guanine nucleotide exchange factor 12 [K07532]
RAP1B (117028675): ras-related protein Rap-1b [K07836]
FCER1G (117014334): high affinity immunoglobulin epsilon receptor subunit gamma [K07983]
ADCY1 (117012305): adenylate cyclase type 1 isoform X1 [K08041; EC 4.6.1.1]
ADCY2 (117025090): adenylate cyclase type 2 [K08042; EC 4.6.1.1]
ADCY3 (117032856): adenylate cyclase type 3 isoform X1 [K08043; EC 4.6.1.1]
ADCY4 (117024169): adenylate cyclase type 4 isoform X1 [K08044; EC 4.6.1.1]
ADCY5 (117031053): adenylate cyclase type 5 isoform X1 [K08045; EC 4.6.1.1]
ADCY6 (117028303): adenylate cyclase type 6 [K08046; EC 4.6.1.1]
ADCY7 (117034378): adenylate cyclase type 7 isoform X1 [K08047; EC 4.6.1.1]
ADCY8 (117033942): adenylate cyclase type 8 isoform X1 [K08048; EC 4.6.1.1]
ADCY9 (117019474): adenylate cyclase type 9 [K08049; EC 4.6.1.1]
SNAP23 (117023090): synaptosomal-associated protein 23 isoform X1 [K08508]
VAMP8 (117032853): vesicle-associated membrane protein 8 [K08512]
ADAMTS13 (117032429): A disintegrin and metalloproteinase with thrombospondin motifs 13 [K08627; EC 3.4.24.87]
GUCY1A2 (117030100): guanylate cyclase soluble subunit alpha-2 isoform X1 [K12318; EC 4.6.1.2]
GUCY1A1 (117038264): guanylate cyclase soluble subunit alpha-1 [K12318; EC 4.6.1.2]
GUCY1B1 (117037946): guanylate cyclase soluble subunit beta-1 [K12319; EC 4.6.1.2]
ARHGEF1 (117035062): Rho guanine nucleotide exchange factor 1 [K12330]
RASGRP2 (117029919): RAS guanyl-releasing protein 2 isoform X1 [K12361]
117011797: myosin regulatory light chain 12B [K12757]
117011867: myosin regulatory light polypeptide 9 isoform X1 [K12757]
117032746: myosin regulatory light chain 2, smooth muscle minor isoform-like [K12757]
NOS3 (117018217): nitric oxide synthase, endothelial [K13242; EC 1.14.13.39]
ORAI1 (117017478): calcium release-activated calcium channel protein 1 [K16056]
STIM1 (117030118): stromal interaction molecule 1 isoform X1 [K16059]
PLA2G4A (117014282): cytosolic phospholipase A2 [K16342; EC 3.1.1.4]
PLA2G4F (117022803): cytosolic phospholipase A2 zeta isoform X1 [K16342; EC 3.1.1.4]
PLA2G4E (117022823): cytosolic phospholipase A2 epsilon [K16342; EC 3.1.1.4]
PLA2G4D (117023696): cytosolic phospholipase A2 delta [K16342; EC 3.1.1.4]
FERMT3 (117030109): fermitin family homolog 3 [K17084]
ROCK2 (117033436): rho-associated protein kinase 2 isoform X1 [K17388; EC 2.7.11.39]
APBB1IP (117019151): amyloid beta A4 precursor protein-binding family B member 1-interacting protein [K17704]
PRKCZ (117026739): protein kinase C zeta type isoform X1 [K18952; EC 2.7.11.13]
PRKG2 (117021894): cGMP-dependent protein kinase 2 isoform X1 [K19477; EC 2.7.11.12]
COL3A1 (117026090): collagen alpha-1(III) chain [K19720]
PIK3CG (117012427): phosphatidylinositol 4,5-bisphosphate 3-kinase catalytic subunit gamma isoform [K21289; EC 2.7.1.153]
PIK3R6 (117012707): phosphoinositide 3-kinase regulatory subunit 6 isoform X1 [K21290]
PIK3R5 (117013842): phosphoinositide 3-kinase regulatory subunit 5 isoform X1 [K21290]

This pathway is Platelet activation - Rhinolophus ferrumequinum (greater horseshoe bat).
KEGG pathway rfq04611
Class: Organismal Systems > Immune system
